Pathway: Citrate cycle (TCA cycle) - Hylobates moloch (silvery gibbon)
KEGG pathway hmh00020
Organism: Hylobates moloch (silvery gibbon) (Eukaryotes > Animals > Mammals > Primates)
Projected from a reference pathway through KEGG orthologs, so not all of it need apply to this organism.
Class: Metabolism > Carbohydrate metabolism

The citrate cycle (TCA cycle, Krebs cycle) is an important aerobic pathway for the final steps of the oxidation of carbohydrates and fatty acids. The cycle starts with acetyl-CoA, the activated form of acetate, derived from glycolysis and pyruvate oxidation for carbohydrates and from beta oxidation of fatty acids. The two-carbon acetyl group in acetyl-CoA is transferred to the four-carbon compound of oxaloacetate to form the six-carbon compound of citrate. In a series of reactions two carbons in citrate are oxidized to CO2 and the reaction pathway supplies NADH for use in the oxidative phosphorylation and other metabolic processes. The pathway also supplies important precursor metabolites including 2-oxoglutarate. At the end of the cycle the remaining four-carbon part is transformed back to oxaloacetate. According to the genome sequence data, many organisms seem to lack genes for the full cycle, but contain genes for specific segments.

Citrate cycle (TCA cycle, Krebs cycle) (module M00009, complete in this genome):
Step 1: Acetyl-CoA + Oxaloacetate <=> Citrate. Citrate + CoA <=> Acetyl-CoA + H2O + Oxaloacetate (R00351, EC 2.3.3.1). Catalysed by citrate synthase: CS (116480914).
Step 2: Citrate <=> Isocitrate. Citrate <=> cis-Aconitate + H2O (R01325, EC 4.2.1.3). Catalysed by aconitate hydratase: ACO2 (116458932), ACO1 (116475113). Then: Isocitrate <=> cis-Aconitate + H2O (R01900, EC 4.2.1.3). Catalysed by aconitate hydratase: ACO2, ACO1. Alternatively: Citrate <=> Isocitrate (R01324, EC 4.2.1.3). Catalysed by aconitate hydratase: ACO2, ACO1.
Step 3: Isocitrate => 2-Oxoglutarate. Isocitrate + NADP+ <=> Oxalosuccinate + NADPH + H+ (R01899, EC 1.1.1.42). Catalysed by isocitrate dehydrogenase: 116471056, IDH2 (116482478), IDH1 (116810376). Then: Oxalosuccinate <=> 2-Oxoglutarate + CO2 (R00268, EC 1.1.1.42). Catalysed by isocitrate dehydrogenase: 116471056, IDH2, IDH1. Alternatively: Isocitrate + NADP+ <=> 2-Oxoglutarate + CO2 + NADPH + H+ (R00267, EC 1.1.1.42). Catalysed by isocitrate dehydrogenase: 116471056, IDH2, IDH1. Alternatively: Isocitrate + NAD+ <=> 2-Oxoglutarate + CO2 + NADH + H+ (R00709, EC 1.1.1.41). Catalysed by isocitrate dehydrogenase (NAD+): IDH3B (116461216), 116476429, IDH3A (116482601), IDH3G (116812180).
Step 4: 2-Oxoglutarate + Enzyme N6-(lipoyl)lysine => [Dihydrolipoyllysine-residue succinyltransferase] S-succinyldihydrolipoyllysine. 2-Oxoglutarate + Thiamin diphosphate <=> 3-Carboxy-1-hydroxypropyl-ThPP + CO2 (R00621, EC 1.2.4.2). Catalysed by 2-oxoglutarate dehydrogenase E1 component: OGDHL (116460917), OGDH (116812481). Then: 3-Carboxy-1-hydroxypropyl-ThPP + Enzyme N6-(lipoyl)lysine <=> [Dihydrolipoyllysine-residue succinyltransferase] S-succinyldihydrolipoyllysine + Thiamin diphosphate (R03316, EC 1.2.4.2). Catalysed by 2-oxoglutarate dehydrogenase E1 component: OGDHL, OGDH. Alternatively: 2-Oxoglutarate + Enzyme N6-(lipoyl)lysine <=> [Dihydrolipoyllysine-residue succinyltransferase] S-succinyldihydrolipoyllysine + CO2 (R01700, EC 1.2.4.2). Catalysed by 2-oxoglutarate dehydrogenase E1 component: OGDHL, OGDH.
Step 5: [Dihydrolipoyllysine-residue succinyltransferase] S-succinyldihydrolipoyllysine <=> Succinyl-CoA + Enzyme N6-(dihydrolipoyl)lysine. Succinyl-CoA + Enzyme N6-(dihydrolipoyl)lysine <=> CoA + [Dihydrolipoyllysine-residue succinyltransferase] S-succinyldihydrolipoyllysine (R02570, EC 2.3.1.61). Catalysed by 2-oxoglutarate dehydrogenase E2 component (dihydrolipoamide succinyltransferase): 116469879, DLST (116484543).
Step 6: Enzyme N6-(dihydrolipoyl)lysine <=> Enzyme N6-(lipoyl)lysine. Enzyme N6-(dihydrolipoyl)lysine + NAD+ <=> Enzyme N6-(lipoyl)lysine + NADH + H+ (R07618, EC 1.8.1.4). Catalysed by dihydrolipoyl dehydrogenase: DLD (116814237).
Step 7: Succinyl-CoA <=> Succinate. GTP + Succinate + CoA <=> GDP + Orthophosphate + Succinyl-CoA (R00432, EC 6.2.1.4). Catalysed by succinyl-CoA synthetase alpha subunit: SUCLG1 (116483344); succinyl-CoA synthetase beta subunit: SUCLG2 (116466640), SUCLA2 (116467253), 116479693. Alternatively: ITP + Succinate + CoA <=> IDP + Orthophosphate + Succinyl-CoA (R00727, EC 6.2.1.4). Catalysed by succinyl-CoA synthetase alpha subunit: SUCLG1; succinyl-CoA synthetase beta subunit: SUCLG2, SUCLA2, 116479693.
Step 8: Succinate <=> Fumarate. Quinone + Succinate <=> Hydroquinone + Fumarate (R02164, EC 1.3.5.1). Catalysed by succinate dehydrogenase (ubiquinone) flavoprotein subunit: SDHA (116456796); succinate dehydrogenase (ubiquinone) iron-sulfur subunit: 116464049, SDHB (116812984); succinate dehydrogenase (ubiquinone) cytochrome b560 subunit: SDHC (116473332); succinate dehydrogenase (ubiquinone) membrane anchor subunit: SDHD (116476941), 116814392.
Step 9: Fumarate <=> (S)-Malate. (S)-Malate <=> Fumarate + H2O (R01082, EC 4.2.1.2). Catalysed by fumarate hydratase, class II: FH (116457929).
Step 10: (S)-Malate <=> Oxaloacetate. (S)-Malate + NAD+ <=> Oxaloacetate + NADH + H+ (R00342, EC 1.1.1.37). Catalysed by malate dehydrogenase: MDH1 (116483800); malate dehydrogenase: MDH2 (116811231).

Pyruvate oxidation, pyruvate => acetyl-CoA (module M00307, complete in this genome):
Step 1: Pyruvate + Thiamin diphosphate => 2-(alpha-Hydroxyethyl)thiamine diphosphate. Pyruvate + Thiamin diphosphate <=> 2-(alpha-Hydroxyethyl)thiamine diphosphate + CO2 (R00014, EC 1.2.4.1). Catalysed by pyruvate dehydrogenase E1 component subunit alpha: PDHA2 (116457605), PDHA1 (116812281); pyruvate dehydrogenase E1 component subunit beta: PDHB (116469174).
Step 2: 2-(alpha-Hydroxyethyl)thiamine diphosphate + Enzyme N6-(lipoyl)lysine <=> [Dihydrolipoyllysine-residue acetyltransferase] S-acetyldihydrolipoyllysine + Thiamin diphosphate (R03270, EC 1.2.4.1). Catalysed by pyruvate dehydrogenase E1 component subunit alpha: PDHA2, PDHA1; pyruvate dehydrogenase E1 component subunit beta: PDHB.
Step 3: [Dihydrolipoyllysine-residue acetyltransferase] S-acetyldihydrolipoyllysine <=> Acetyl-CoA + Enzyme N6-(dihydrolipoyl)lysine. Acetyl-CoA + Enzyme N6-(dihydrolipoyl)lysine <=> CoA + [Dihydrolipoyllysine-residue acetyltransferase] S-acetyldihydrolipoyllysine (R02569, EC 2.3.1.12). Catalysed by pyruvate dehydrogenase E2 component (dihydrolipoyllysine-residue acetyltransferase): DLAT (116476935), 116813255.
Alternative to steps 1-3: Pyruvate => Acetyl-CoA. Pyruvate + CoA + NAD+ <=> Acetyl-CoA + CO2 + NADH + H+ (R00209, EC 1.2.1.104). Catalysed by pyruvate dehydrogenase E1 component subunit alpha: PDHA2, PDHA1; pyruvate dehydrogenase E1 component subunit beta: PDHB; dihydrolipoyl dehydrogenase: DLD; pyruvate dehydrogenase E2 component (dihydrolipoyllysine-residue acetyltransferase): DLAT, 116813255.
Step 4: Enzyme N6-(dihydrolipoyl)lysine <=> Enzyme N6-(lipoyl)lysine. Reaction R07618 (DLD), as in step 6 of module M00009.

Further reactions:
Acetyl-CoA + Oxaloacetate <=> Citrate. ATP + Citrate + CoA <=> ADP + Orthophosphate + Acetyl-CoA + Oxaloacetate (R00352, EC 2.3.3.8). Catalysed by ATP citrate (pro-S)-lyase: ACLY (116474845).
Oxaloacetate => Phosphoenolpyruvate. GTP + Oxaloacetate <=> GDP + Phosphoenolpyruvate + CO2 (R00431, EC 4.1.1.32). Catalysed by phosphoenolpyruvate carboxykinase (GTP): PCK1 (116461134), PCK2 (116484949).
Oxaloacetate => Phosphoenolpyruvate. ITP + Oxaloacetate <=> IDP + Phosphoenolpyruvate + CO2 (R00726, EC 4.1.1.32). Catalysed by phosphoenolpyruvate carboxykinase (GTP): PCK1, PCK2.
Pyruvate => Oxaloacetate. ATP + Pyruvate + HCO3- <=> ADP + Orthophosphate + Oxaloacetate (R00344, EC 6.4.1.1). Catalysed by pyruvate carboxylase: PC (116469064).

Compounds on the reference map, across all species:
Pyruvate; Acetyl-CoA; 2-Oxoglutarate; Oxaloacetate; Succinate; Thiamin diphosphate; Phosphoenolpyruvate; Succinyl-CoA; Fumarate; (S)-Malate; Citrate; Isocitrate; cis-Aconitate; 2-(alpha-Hydroxyethyl)thiamine diphosphate; Oxalosuccinate; 3-Carboxy-1-hydroxypropyl-ThPP; Enzyme N6-(lipoyl)lysine; Enzyme N6-(dihydrolipoyl)lysine; [Dihydrolipoyllysine-residue succinyltransferase] S-succinyldihydrolipoyllysine; [Dihydrolipoyllysine-residue acetyltransferase] S-acetyldihydrolipoyllysine

Modules complete in this genome:
Citrate cycle, first carbon oxidation, oxaloacetate => 2-oxoglutarate (M00010)
Citrate cycle, second carbon oxidation, 2-oxoglutarate => oxaloacetate (M00011)
Gluconeogenesis, oxaloacetate => fructose-6P (M00003)
Citrate cycle (TCA cycle, Krebs cycle) (M00009)
Pyruvate oxidation, pyruvate => acetyl-CoA (M00307)

Related pathways:
Glycolysis / Gluconeogenesis; Ascorbate and aldarate metabolism; Fatty acid biosynthesis; Fatty acid elongation; Fatty acid degradation; Oxidative phosphorylation; Arginine biosynthesis; Alanine, aspartate and glutamate metabolism; Valine, leucine and isoleucine degradation; Tyrosine metabolism; D-Amino acid metabolism; Glyoxylate and dicarboxylate metabolism
